Organism: Aestuariibaculum suncheonense. Proteins placed by automatic annotation (unreviewed entries).

Member: lipid IVA 3-deoxy-D-manno-octulosonic acid transferase (EC 2.4.99.12). Genes: ICJ84_12430 (A0A8J6UBF2)
  lipid IVA (E. coli) + CMP-3-deoxy-beta-D-manno-octulosonate = alpha-Kdo-(2->6)-lipid IVA (E. coli) + CMP + H(+) [RHEA:28066]

Pathway: LPS core biosynthesis (bacterial outer membrane biogenesis) in Aestuariibaculum suncheonense.
